# Pyrimidine metabolism - Puccinia graminis
KEGG pathway pgr00240
Organism: Puccinia graminis (Eukaryotes > Fungi > Basidiomycetes > Pucciniomycetes)
Genes are placed on KEGG's reference pathway by orthology. The organism may not use every step.
Class: Metabolism > Nucleotide metabolism

De novo pyrimidine biosynthesis, glutamine (+ PRPP) => UMP (module M00051, complete in this genome):
1. L-Glutamine => Carbamoyl phosphate. 2 ATP + L-Glutamine + HCO3- + H2O <=> 2 ADP + Orthophosphate + L-Glutamate + Carbamoyl phosphate (R00575, EC 6.3.5.5). Catalysed by carbamoyl-phosphate synthase large subunit: PGTG_04405; carbamoyl-phosphate synthase small subunit: PGTG_13611; carbamoyl-phosphate synthase / aspartate carbamoyltransferase: PGTG_15132.
2. Carbamoyl phosphate => N-Carbamoyl-L-aspartate. Carbamoyl phosphate + L-Aspartate <=> Orthophosphate + N-Carbamoyl-L-aspartate (R01397, EC 2.1.3.2). Catalysed by carbamoyl-phosphate synthase / aspartate carbamoyltransferase: PGTG_15132.
3. N-Carbamoyl-L-aspartate <=> (S)-Dihydroorotate. (S)-Dihydroorotate + H2O <=> N-Carbamoyl-L-aspartate (R01993, EC 3.5.2.3). Catalysed by dihydroorotase: PGTG_18685.
4. (S)-Dihydroorotate <=> Orotate. (S)-Dihydroorotate + Quinone <=> Orotate + Hydroquinone (R01868, EC 1.3.5.2). Catalysed by dihydroorotate dehydrogenase: PGTG_16739.
5. Orotate + 5-Phospho-alpha-D-ribose 1-diphosphate <=> Orotidine 5'-phosphate. Orotidine 5'-phosphate + Diphosphate <=> Orotate + 5-Phospho-alpha-D-ribose 1-diphosphate (R01870, EC 2.4.2.10). Catalysed by orotate phosphoribosyltransferase: PGTG_10099.
6. Orotidine 5'-phosphate => UMP. Orotidine 5'-phosphate <=> UMP + CO2 (R00965, EC 4.1.1.23). Catalysed by orotidine-5'-phosphate decarboxylase: PGTG_16276.

Pyrimidine deoxyribonucleotide biosynthesis, UDP => dTTP (module M00938, complete in this genome):
1. UDP => dUDP. dUDP + Thioredoxin disulfide + H2O <=> Thioredoxin + UDP (R02018, EC 1.17.4.1). Catalysed by ribonucleoside-diphosphate reductase subunit M1: PGTG_11083; ribonucleoside-diphosphate reductase subunit M2: PGTG_17235.
2. dUDP <=> dUTP. ATP + dUDP <=> ADP + dUTP (R02331, EC 2.7.4.6). Catalysed by nucleoside-diphosphate kinase: PGTG_04663.
3. dUTP => dUMP. dUTP + H2O <=> dUMP + Diphosphate (R02100, EC 3.6.1.23). Catalysed by dUTP diphosphatase: PGTG_21338.
4. dUMP => dTMP. dUMP + 5,10-Methylenetetrahydrofolate <=> Dihydrofolate + dTMP (R02101, EC 2.1.1.45). Catalysed by thymidylate synthase: PGTG_15305.
5. dTMP => dTDP. ATP + dTMP <=> ADP + dTDP (R02094, EC 2.7.4.9). Catalysed by dTMP kinase: PGTG_04435.
6. dTDP <=> dTTP. ATP + dTDP <=> ADP + dTTP (R02093, EC 2.7.4.6). Catalysed by nucleoside-diphosphate kinase: PGTG_04663.

Deoxyribonucleotide biosynthesis, ADP/GDP/CDP/UDP => dATP/dGTP/dCTP/dUTP (module M00053, complete in this genome):
1. ADP => dADP. dADP + Thioredoxin disulfide + H2O <=> Thioredoxin + ADP (R02017, EC 1.17.4.1). Catalysed by ribonucleoside-diphosphate reductase subunit M1: PGTG_11083; ribonucleoside-diphosphate reductase subunit M2: PGTG_17235.
2. dADP => dATP. ATP + dADP <=> ADP + dATP (R01137, EC 2.7.4.6). Catalysed by nucleoside-diphosphate kinase: PGTG_04663.
3. New starting compound: GDP => dGDP. dGDP + Thioredoxin disulfide + H2O <=> GDP + Thioredoxin (R02019, EC 1.17.4.1). Catalysed by ribonucleoside-diphosphate reductase subunit M1: PGTG_11083; ribonucleoside-diphosphate reductase subunit M2: PGTG_17235.
4. dGDP => dGTP. ATP + dGDP <=> ADP + dGTP (R01857, EC 2.7.4.6). Catalysed by nucleoside-diphosphate kinase: PGTG_04663.
5. New starting compound: CDP => dCDP. dCDP + Thioredoxin disulfide + H2O <=> Thioredoxin + CDP (R02024, EC 1.17.4.1). Catalysed by ribonucleoside-diphosphate reductase subunit M1: PGTG_11083; ribonucleoside-diphosphate reductase subunit M2: PGTG_17235.
6. dCDP <=> dCTP. ATP + dCDP <=> ADP + dCTP (R02326, EC 2.7.4.6). Catalysed by nucleoside-diphosphate kinase: PGTG_04663.
7. New starting compound: UDP => dUDP. Reaction R02018 (PGTG_11083, PGTG_17235), as in step 1 of module M00938.
8. dUDP <=> dUTP. Reaction R02331 (PGTG_04663), as in step 2 of module M00938.

Pyrimidine ribonucleotide biosynthesis, UMP => UDP/UTP,CDP/CTP (module M00052, partly present):
1. UMP <=> UDP. ATP + UMP <=> ADP + UDP (R00158, EC 2.7.4.14). Catalysed by UMP-CMP kinase: PGTG_01616, PGTG_02630.
2. UDP <=> UTP. ATP + UDP <=> ADP + UTP (R00156, EC 2.7.4.6). Catalysed by nucleoside-diphosphate kinase: PGTG_04663.
3. UTP => CTP. Reaction R00571 or R00573. No gene is listed for this step.
4. CTP <=> CDP. ATP + CDP <=> ADP + CTP (R00570, EC 2.7.4.6). Catalysed by nucleoside-diphosphate kinase: PGTG_04663.

Further reactions:
* 3-Oxopropanoate => 3-Hydroxypropanoate. 3-Hydroxypropanoate + NADP+ <=> 3-Oxopropanoate + NADPH + H+ (R09289, EC 1.1.1.-). Catalysed by 3-hydroxy acid dehydrogenase / malonic semialdehyde reductase: PGTG_02650.
* Uracil => UMP. UMP + Diphosphate <=> Uracil + 5-Phospho-alpha-D-ribose 1-diphosphate (R00966, EC 2.4.2.9). Catalysed by uracil phosphoribosyltransferase: PGTG_06364, PGTG_17453, PGTG_19270.
* UMP => Uridine. UMP + H2O <=> Uridine + Orthophosphate (R00963, EC 3.1.3.5). Catalysed by 5'/3'-nucleotidase: PGTG_05726.
* Uracil <=> Pseudouridine 5'-phosphate. Uracil + D-Ribose 5-phosphate <=> Pseudouridine 5'-phosphate + H2O (R01055, EC 4.2.1.70). Catalysed by pseudouridylate synthase / pseudouridine kinase: PGTG_18917.
* Uridine <=> Uracil. Uridine + Orthophosphate <=> Uracil + alpha-D-Ribose 1-phosphate (R01876, EC 2.4.2.3). Catalysed by uridine phosphorylase: PGTG_14466.
* UDP => UMP. UDP + H2O <=> UMP + Orthophosphate (R00155, EC 3.6.1.5). Catalysed by Golgi apyrase: PGTG_08877.
* dUMP => dUDP. ATP + dUMP <=> ADP + dUDP (R02098, EC 2.7.4.9). Catalysed by dTMP kinase: PGTG_04435.
* dUMP => Deoxyuridine. dUMP + H2O <=> Deoxyuridine + Orthophosphate (R02102, EC 3.1.3.5, 3.1.3.89). Catalysed by 5'/3'-nucleotidase: PGTG_05726; 5'-deoxynucleotidase: PGTG_06099, PGTG_11011.
* Deoxyuridine <=> Uracil. Deoxyuridine + Orthophosphate <=> Uracil + 2-Deoxy-D-ribose 1-phosphate (R02484, EC 2.4.2.3). Catalysed by uridine phosphorylase: PGTG_14466.
* dTMP => Thymidine. dTMP + H2O <=> Thymidine + Orthophosphate (R01569, EC 3.1.3.5, 3.1.3.89). Catalysed by 5'/3'-nucleotidase: PGTG_05726; 5'-deoxynucleotidase: PGTG_06099, PGTG_11011.
* dTDP => dTMP. dTDP + H2O <=> dTMP + Orthophosphate (R02092, EC 3.6.1.5). Catalysed by Golgi apyrase: PGTG_08877.
* dTTP => dTDP. dTTP + H2O <=> dTDP + Orthophosphate (R02095, EC 3.6.1.5). Catalysed by Golgi apyrase: PGTG_08877.
* UTP => UDP. UTP + H2O <=> UDP + Orthophosphate (R00159, EC 3.6.1.5). Catalysed by Golgi apyrase: PGTG_08877.
* CMP => Cytidine. CMP + H2O <=> Cytidine + Orthophosphate (R00511, EC 3.1.3.5). Catalysed by 5'/3'-nucleotidase: PGTG_05726.
* CMP <=> CDP. ATP + CMP <=> ADP + CDP (R00512, EC 2.7.4.14). Catalysed by UMP-CMP kinase: PGTG_01616, PGTG_02630.
* CDP => CMP. CDP + H2O <=> CMP + Orthophosphate (R00514, EC 3.6.1.5). Catalysed by Golgi apyrase: PGTG_08877.
* dCMP => dUMP. dCMP + H2O <=> dUMP + Ammonia (R01663, EC 3.5.4.12). Catalysed by dCMP deaminase: PGTG_18310.
* dCMP => Deoxycytidine. dCMP + H2O <=> Deoxycytidine + Orthophosphate (R01664, EC 3.1.3.5, 3.1.3.89). Catalysed by 5'/3'-nucleotidase: PGTG_05726; 5'-deoxynucleotidase: PGTG_06099, PGTG_11011.
* dCMP <=> dCDP. ATP + dCMP <=> ADP + dCDP (R01665, EC 2.7.4.14). Catalysed by UMP-CMP kinase: PGTG_01616, PGTG_02630.
* 2'-Deoxy-5-hydroxymethylcytidine-5'-diphosphate => 2'-Deoxy-5-hydroxymethylcytidine-5'-triphosphate. 2'-Deoxy-5-hydroxymethylcytidine-5'-diphosphate + ATP <=> 2'-Deoxy-5-hydroxymethylcytidine-5'-triphosphate + ADP (R00139, EC 2.7.4.6). Catalysed by nucleoside-diphosphate kinase: PGTG_04663.
* Deoxycytidine => Deoxyuridine. Deoxycytidine + H2O <=> Deoxyuridine + Ammonia (R02485, EC 3.5.4.5). Catalysed by cytidine deaminase: PGTG_03812.
* Cytidine => Uridine. Cytidine + H2O <=> Uridine + Ammonia (R01878, EC 3.5.4.5). Catalysed by cytidine deaminase: PGTG_03812.
* CTP => CDP. CTP + H2O <=> CDP + Orthophosphate (R00569, EC 3.6.1.5). Catalysed by Golgi apyrase: PGTG_08877.
* Pseudouridine => Pseudouridine 5'-phosphate. ATP + Pseudouridine <=> ADP + Pseudouridine 5'-phosphate (R03315, EC 2.7.1.83). Catalysed by pseudouridylate synthase / pseudouridine kinase: PGTG_18917.
* 3'-UMP => Uridine. 3'-UMP + H2O <=> Uridine + Orthophosphate (R01877, EC 3.1.3.6). Catalysed by 5'/3'-nucleotidase: PGTG_05726.
* 3'-CMP => Cytidine. 3'-CMP + H2O <=> Cytidine + Orthophosphate (R02370, EC 3.1.3.6). Catalysed by 5'/3'-nucleotidase: PGTG_05726.

Modules complete in this genome:
* De novo pyrimidine biosynthesis, glutamine (+ PRPP) => UMP (M00051)
* Deoxyribonucleotide biosynthesis, ADP/GDP/CDP/UDP => dATP/dGTP/dCTP/dUTP (M00053)
* Pyrimidine deoxyribonucleotide biosynthesis, UDP => dTTP (M00938)
